Organism: Eremomyces bilateralis CBS 781.70. Proteins placed by automatic annotation (unreviewed entries).

Member: phosphatidylethanolamine N-methyltransferase (EC 2.1.1.17). Genes: P152DRAFT_467861 (A0A6G1FXH0)
  a 1,2-diacyl-sn-glycero-3-phosphoethanolamine + S-adenosyl-L-methionine = a 1,2-diacyl-sn-glycero-3-phospho-N-methylethanolamine + S-adenosyl-L-homocysteine + H(+) [RHEA:11164]
Member: phosphatidyl-N-methylethanolamine N-methyltransferase (EC 2.1.1.71). Genes: P152DRAFT_454102 (A0A6G1GHT6)
  a 1,2-diacyl-sn-glycero-3-phospho-N-methylethanolamine + S-adenosyl-L-methionine = a 1,2-diacyl-sn-glycero-3-phospho-N,N-dimethylethanolamine + S-adenosyl-L-homocysteine + H(+) [RHEA:32735]
  a 1,2-diacyl-sn-glycero-3-phospho-N,N-dimethylethanolamine + S-adenosyl-L-methionine = a 1,2-diacyl-sn-glycero-3-phosphocholine + S-adenosyl-L-homocysteine + H(+) [RHEA:32739]

Pathway: phosphatidylcholine biosynthesis (phospholipid metabolism) in Eremomyces bilateralis CBS 781.70.
